Transferases: transferring alkyl or aryl groups, other than methyl groups (EC 2.5) in the metabolic network rhea_AGRFC of Agrobacterium fabrum (strain C58 / ATCC 33970) (Agrobacterium tumefaciens (strain C58))

- hydroxymethylbilane synthase: hydroxymethylbilane + 4 NH4(+) <=> 4 porphobilinogen + H2O [generic compartment 1]. Genes: hemC. EC 2.5.1.61
- adenylate dimethylallyltransferase (AMP-dependent): diphosphate + N(6)-(dimethylallyl)adenosine 5'-phosphate <=> dimethylallyl diphosphate + AMP [generic compartment 1]. Genes: tzs or ipt. EC 2.5.1.27
- thiamine phosphate synthase: 4-amino-2-methyl-5-(diphosphooxymethyl)pyrimidine + 2 H(+) + 2-(2-carboxy-4-methylthiazol-5-yl)ethyl phosphate <=> diphosphate + CO2 + thiamine phosphate [generic compartment 1]. Genes: thiE. EC 2.5.1.3
- 6,7-dimethyl-8-ribityllumazine synthase: 6,7-dimethyl-8-(1-D-ribityl)lumazine + H(+) + phosphate + 2 H2O <=> 5-amino-6-(D-ribitylamino)uracil + (2S)-2-hydroxy-3-oxobutyl phosphate [generic compartment 1]. Genes: ATU_RS05780. EC 2.5.1.78
- tRNA dimethylallyltransferase: adenosine(37) in tRNA + dimethylallyl diphosphate <=> N(6)-dimethylallyladenosine(37) in tRNA + diphosphate [generic compartment 1]. Genes: miaA. EC 2.5.1.75
- phosphatidylglycerol--prolipoprotein diacylglyceryl transferase: L-cysteinyl-[prolipoprotein] + a 1,2-diacyl-sn-glycero-3-phospho-(1'-sn-glycerol) <=> an S-1,2-diacyl-sn-glyceryl-L-cysteinyl-[prolipoprotein] + sn-glycerol 1-phosphate [generic compartment 1]. Genes: lgt. EC 2.5.1.145
- thiamine phosphate synthase: 4-amino-2-methyl-5-(diphosphooxymethyl)pyrimidine + H(+) + 4-methyl-5-(2-phosphooxyethyl)-thiazole <=> diphosphate + thiamine phosphate [generic compartment 1]. Genes: thiE. EC 2.5.1.3
- quinolinate synthase: iminosuccinate + dihydroxyacetone phosphate <=> H(+) + quinolinate + phosphate + 2 H2O [generic compartment 1]. Genes: nadA. EC 2.5.1.72
- thiamine phosphate synthase: 4-amino-2-methyl-5-(diphosphooxymethyl)pyrimidine + 2-[(2R,5Z)-2-carboxy-4-methylthiazol-5(2H)-ylidene]ethyl phosphate + 2 H(+) <=> diphosphate + CO2 + thiamine phosphate [generic compartment 1]. Genes: thiE. EC 2.5.1.3
- heme o synthase: diphosphate + Fe(II)-heme o <=> (2E,6E)-farnesyl diphosphate + heme b + H2O [generic compartment 1]. Genes: ATU_RS03795. EC 2.5.1.141
- UDP-N-acetylglucosamine 1-carboxyvinyltransferase: UDP-N-acetyl-alpha-D-glucosamine + phosphoenolpyruvate <=> UDP-N-acetyl-3-O-(1-carboxyvinyl)-alpha-D-glucosamine + phosphate [generic compartment 1]. Genes: murA. EC 2.5.1.7
- 3-deoxy-8-phosphooctulonate synthase: D-arabinose 5-phosphate + phosphoenolpyruvate + H2O <=> 3-deoxy-alpha-D-manno-2-octulosonate-8-phosphate + phosphate [generic compartment 1]. Genes: kdsA. EC 2.5.1.55
